Organism: Cajanus Cajan
Source: PigeonpeaCyc enzyme list, placed on PMN pathways by enzyme name (computationally predicted pathway/genome database)

Reaction steps:
1. 5-phospho-α-D-ribose 1-diphosphate + L-glutamine + H2O => 5-phospho-β-D-ribosylamine + diphosphate + L-glutamate (EC 2.4.2.14)
   enzyme: amidophosphoribosyltransferase, encoded by CAJAN_19005.1, CAJAN_21277.1
2. 5-phospho-β-D-ribosylamine + ATP + glycine => H+ + ADP + phosphate + N1-(5-phospho-β-D-ribosyl)glycinamide (EC 6.3.4.13)
   no enzyme is linked to this step in the database
3. an N10-formyltetrahydrofolate + N1-(5-phospho-β-D-ribosyl)glycinamide => a tetrahydrofolate + N2-formyl-N1-(5-phospho-β-D-ribosyl)glycinamide + H+ (EC 2.1.2.2)
   enzyme: phosphoribosylglycinamide formyltransferase, encoded by CAJAN_17932.1, CAJAN_17949.1, CAJAN_17952.1, CAJAN_17953.1, CAJAN_23223.1, CAJAN_38957.1
4. ATP + N2-formyl-N1-(5-phospho-β-D-ribosyl)glycinamide + L-glutamine + H2O => H+ + L-glutamate + ADP + phosphate + 2-(formamido)-N1-(5-phospho-β-D-ribosyl)acetamidine (EC 6.3.5.3)
   enzyme: phosphoribosylformylglycinamide synthetase, encoded by CAJAN_05599.1, CAJAN_24235.1, CAJAN_38904.1, CAJAN_41793.1
5. ATP + 2-(formamido)-N1-(5-phospho-β-D-ribosyl)acetamidine => H+ + ADP + phosphate + 5-amino-1-(5-phospho-β-D-ribosyl)imidazole (EC 6.3.3.1)
   enzyme: phosphoribosylformylglycinamide cyclo-ligase, encoded by CAJAN_23533.1

Genes (13): CAJAN_19005.1, CAJAN_21277.1, CAJAN_17932.1, CAJAN_17949.1, CAJAN_17952.1, CAJAN_17953.1, CAJAN_23223.1, CAJAN_38957.1, CAJAN_05599.1, CAJAN_24235.1, CAJAN_38904.1, CAJAN_41793.1, CAJAN_23533.1

This is the pathway 5-aminoimidazole ribonucleotide biosynthesis I

Identifier: PWY-6121
Pathway class: 5-Aminoimidazole Ribonucleotide Biosynthesis
Part of: superpathway of purine nucleotides de novo biosynthesis I
Linked pathways: glycine -> glycine biosynthesis I; 5-amino-1-(5-phospho-β-D-ribosyl)imidazole -> inosine-5'-phosphate biosynthesis I
Evidence in the reference record: experimental

Summary (from the reference record of this pathway):
5-amino-1-(5-phospho-β-D-ribosyl)imidazole (AIR) is a key intermediate in the biosynthesis of purine nocleotides and thiamine. It is synthesized from 5-phospho-α-D-ribose 1-diphosphate (PRPP) in 5 steps, catalyzed by the enzymes amidophosphoribosyl transferase, phosphoribosylamine-glycine ligase, phosphoribosylglycinamide formyltransferase, phosphoribosylformylglycinamide synthetase and phosphoribosylformylglycinamide cyclo-ligase. The pathway is highly conserved among organisms, but its regulation and the organization of the genes encoding the enzymes vary. Regulation of the pathway has been well studied in microbes such as Escherichia coli, Bacillus subtilis and Saccharomyces cerevisiae, but little is known about its regulation in higher eukaryotes [PMID 8938402]. Some organisms, such as the mycoplasmas, do not biosynthesize purine and pyrimidine bases de novo and must rely on salvage pathways [PMID 11737647].
